Pentose phosphate pathway - Polynucleobacter arcticus
KEGG pathway pard00030
Organism: Polynucleobacter arcticus (Prokaryotes > Bacteria > Betaproteobacteria > Polynucleobacter)
The steps and any description are KEGG's general ones. This genome's genes are matched to them by orthology.
Class: Metabolism > Carbohydrate metabolism

The pentose phosphate pathway is a process of glucose turnover that produces NADPH as reducing equivalents and pentoses as essential parts of nucleotides. There are two different phases in the pathway. One is irreversible oxidative phase in which glucose-6P is converted to ribulose-5P by oxidative decarboxylation, and NADPH is generated. The other is reversible non-oxidative phase in which phosphorylated sugars are interconverted to generate xylulose-5P, ribulose-5P, and ribose-5P. Phosphoribosyl pyrophosphate (PRPP) formed from ribose-5P is an activated compound used in the biosynthesis of histidine and purine/pyrimidine nucleotides. This pathway map also shows the Entner-Doudoroff pathway where 6-P-gluconate is dehydrated and then cleaved into pyruvate and glyceraldehyde-3P.

## Pentose phosphate pathway, non-oxidative phase, fructose-6P => ribose-5P (module M00007, complete in this genome)
Step 1: D-Fructose 6-phosphate + D-Glyceraldehyde 3-phosphate <=> D-Erythrose 4-phosphate + D-Xylulose 5-phosphate (R01067, EC 2.2.1.1). Catalysed by transketolase: tkt (DN92_01155).
Step 2: D-Erythrose 4-phosphate + D-Fructose 6-phosphate <=> Sedoheptulose 7-phosphate + D-Glyceraldehyde 3-phosphate. Sedoheptulose 7-phosphate + D-Glyceraldehyde 3-phosphate <=> D-Erythrose 4-phosphate + D-Fructose 6-phosphate (R08575, EC 2.2.1.2). Catalysed by transaldolase: tal (DN92_06280).
Step 3: Sedoheptulose 7-phosphate + D-Glyceraldehyde 3-phosphate <=> D-Ribose 5-phosphate + D-Xylulose 5-phosphate (R01641, EC 2.2.1.1). Catalysed by transketolase: tkt.
Step 4: D-Xylulose 5-phosphate <=> D-Ribulose 5-phosphate. D-Ribulose 5-phosphate <=> D-Xylulose 5-phosphate (R01529, EC 5.1.3.1). Catalysed by ribulose-phosphate 3-epimerase: DN92_00765.
Step 5: D-Ribulose 5-phosphate <=> D-Ribose 5-phosphate. D-Ribose 5-phosphate <=> D-Ribulose 5-phosphate (R01056, EC 5.3.1.6). Catalysed by ribose 5-phosphate isomerase A: DN92_06275.

## Pentose phosphate pathway (Pentose phosphate cycle) (module M00004, partly present)
Step 1: beta-D-Glucose 6-phosphate => D-Glucono-1,5-lactone 6-phosphate. Reaction R02736 or R10907. No gene is listed for this step.
Step 2: D-Glucono-1,5-lactone 6-phosphate => 6-Phospho-D-gluconate. Reaction R02035. No gene is listed for this step.
Step 3: 6-Phospho-D-gluconate => D-Ribulose 5-phosphate. Reaction R01528 or R10221. No gene is listed for this step.
Step 4: D-Ribulose 5-phosphate <=> D-Xylulose 5-phosphate. Reaction R01529 (DN92_00765), as in step 4 of module M00007.
Step 5: From the product of step 3: D-Ribulose 5-phosphate <=> D-Ribose 5-phosphate. Reaction R01056 (DN92_06275), as in step 5 of module M00007.
Step 6: D-Ribose 5-phosphate + D-Xylulose 5-phosphate <=> Sedoheptulose 7-phosphate + D-Glyceraldehyde 3-phosphate. Reaction R01641 (tkt), as in step 3 of module M00007.
Step 7: Sedoheptulose 7-phosphate + D-Glyceraldehyde 3-phosphate <=> D-Erythrose 4-phosphate + D-Fructose 6-phosphate. Reaction R08575 (tal), as in step 2 of module M00007.
Step 8: D-Erythrose 4-phosphate + D-Xylulose 5-phosphate <=> D-Fructose 6-phosphate + D-Glyceraldehyde 3-phosphate. Reaction R01067 (tkt), as in step 1 of module M00007.
Step 9: D-Fructose 6-phosphate <=> alpha-D-Glucose 6-phosphate. alpha-D-Glucose 6-phosphate <=> D-Fructose 6-phosphate (R13199, EC 5.3.1.9). Catalysed by glucose-6-phosphate isomerase: DN92_04305.
Step 10: alpha-D-Glucose 6-phosphate <=> beta-D-Glucose 6-phosphate (R02739, EC 5.3.1.9). Catalysed by glucose-6-phosphate isomerase: DN92_04305.

## Further reactions
D-Fructose 1,6-bisphosphate <=> D-Glyceraldehyde 3-phosphate. D-Fructose 1,6-bisphosphate <=> Glycerone phosphate + D-Glyceraldehyde 3-phosphate (R01068, EC 4.1.2.13). Catalysed by fructose-bisphosphate aldolase, class II: DN92_09320.
D-Ribose 5-phosphate <=> 5-Phospho-alpha-D-ribose 1-diphosphate. ATP + D-Ribose 5-phosphate <=> AMP + 5-Phospho-alpha-D-ribose 1-diphosphate (R01049, EC 2.7.6.1). Catalysed by ribose-phosphate pyrophosphokinase: DN92_09790.
D-Fructose 1,6-bisphosphate => D-Fructose 6-phosphate. D-Fructose 1,6-bisphosphate + H2O <=> D-Fructose 6-phosphate + Orthophosphate (R00762, EC 3.1.3.11). Catalysed by fructose-1,6-bisphosphatase I: DN92_02440.
alpha-D-Glucose 6-phosphate <=> beta-D-Fructose 6-phosphate (R02740, EC 5.3.1.9). Catalysed by glucose-6-phosphate isomerase: DN92_04305.
D-Gluconic acid <=> 2-Keto-D-gluconic acid. D-Gluconic acid + NADP+ <=> 2-Keto-D-gluconic acid + NADPH + H+ (R01739, EC 1.1.1.215). Catalysed by glyoxylate/hydroxypyruvate/2-ketogluconate reductase: DN92_08085.
D-Glycerate => 2-Phospho-D-glycerate. D-Glycerate + ATP <=> 2-Phospho-D-glycerate + ADP (R08572, EC 2.7.1.165). Catalysed by glycerate 2-kinase: DN92_09630.
D-Glucono-1,5-lactone => D-Gluconic acid. D-Glucono-1,5-lactone + H2O <=> D-Gluconic acid (R01519, EC 3.1.1.17). Catalysed by gluconolactonase: DN92_02165.
alpha-D-Ribose 1-phosphate <=> D-Ribose 5-phosphate (R01057, EC 5.4.2.2). Catalysed by phosphomannomutase / phosphoglucomutase: DN92_04290.

## Modules complete in this genome
PRPP biosynthesis, ribose-5P => PRPP (M00005)
Pentose phosphate pathway, non-oxidative phase, fructose-6P => ribose-5P (M00007)
